Pathway: Phenylalanine metabolism - Bradyrhizobium japonicum E109
KEGG pathway bjp00360
Organism: Bradyrhizobium japonicum E109 (Prokaryotes > Bacteria > Alphaproteobacteria > Bradyrhizobium)
Genes are placed on KEGG's reference pathway by orthology. The organism may not use every step.
Class: Metabolism > Amino acid metabolism

Phenylacetate degradation, phenylaxetate => acetyl-CoA/succinyl-CoA (module M00878, partly present)
1) Phenylacetic acid => Phenylacetyl-CoA. ATP + Phenylacetic acid + CoA <=> AMP + Diphosphate + Phenylacetyl-CoA (R02539, EC 6.2.1.30). Catalysed by phenylacetate-CoA ligase: RN69_33330.
2) Phenylacetyl-CoA => 2-(1,2-Epoxy-1,2-dihydrophenyl)acetyl-CoA. Phenylacetyl-CoA + Oxygen + NADPH + H+ <=> 2-(1,2-Epoxy-1,2-dihydrophenyl)acetyl-CoA + H2O + NADP+ (R09838, EC 1.14.13.149). Catalysed by ring-1,2-phenylacetyl-CoA epoxidase subunit PaaA: RN69_33360; ring-1,2-phenylacetyl-CoA epoxidase subunit PaaB: paaB (RN69_33355); ring-1,2-phenylacetyl-CoA epoxidase subunit PaaC: RN69_33350; ring-1,2-phenylacetyl-CoA epoxidase subunit PaaD: RN69_33345; ring-1,2-phenylacetyl-CoA epoxidase subunit PaaE: RN69_33340.
3) 2-(1,2-Epoxy-1,2-dihydrophenyl)acetyl-CoA <=> 2-Oxepin-2(3H)-ylideneacetyl-CoA (R09837, EC 5.3.3.18). Catalysed by 2-(1,2-epoxy-1,2-dihydrophenyl)acetyl-CoA isomerase: RN69_00745, RN69_33095, RN69_36975, RN69_06045.
4) 2-Oxepin-2(3H)-ylideneacetyl-CoA => 3-Oxo-5,6-dehydrosuberyl-CoA semialdehyde. Reaction R09836. No gene is listed for this step.
5) 3-Oxo-5,6-dehydrosuberyl-CoA semialdehyde => 3-Oxo-5,6-dehydrosuberyl-CoA. Reaction R09820. No gene is listed for this step.
6) 3-Oxo-5,6-dehydrosuberyl-CoA => 5-Carboxy-2-pentenoyl-CoA. 3-Oxo-5,6-dehydrosuberyl-CoA + CoA <=> 5-Carboxy-2-pentenoyl-CoA + Acetyl-CoA (R09839, EC 2.3.1.223). Catalysed by 2-(1,2-epoxy-1,2-dihydrophenyl)acetyl-CoA isomerase: RN69_00745, RN69_33095, RN69_36975, RN69_06045.
7) 5-Carboxy-2-pentenoyl-CoA => (3S)-3-Hydroxyadipyl-CoA. 5-Carboxy-2-pentenoyl-CoA + H2O <=> (3S)-3-Hydroxyadipyl-CoA (R06942, EC 4.2.1.17). Catalysed by enoyl-CoA hydratase: RN69_32640.
8) (3S)-3-Hydroxyadipyl-CoA => 3-Oxoadipyl-CoA. (3S)-3-Hydroxyadipyl-CoA + NAD+ <=> 3-Oxoadipyl-CoA + NADH + H+ (R06941, EC 1.1.1.157). Catalysed by 3-hydroxybutyryl-CoA dehydrogenase: RN69_07320, RN69_16870, RN69_17560.
9) 3-Oxoadipyl-CoA => Succinyl-CoA. Reaction R00829. No gene is listed for this step.

Further reactions
* trans-Cinnamate => cis-3-(3-Carboxyethenyl)-3,5-cyclohexadiene-1,2-diol. trans-Cinnamate + Oxygen + NADH + H+ <=> cis-3-(3-Carboxyethenyl)-3,5-cyclohexadiene-1,2-diol + NAD+ (R06783, EC 1.14.12.19). Catalysed by 3-phenylpropionate/trans-cinnamate dioxygenase ferredoxin reductase component: RN69_33630, RN69_10160.
* trans-3-Hydroxycinnamate => trans-2,3-Dihydroxycinnamate. trans-3-Hydroxycinnamate + Oxygen + NADH + H+ <=> trans-2,3-Dihydroxycinnamate + H2O + NAD+ (R06787, EC 1.14.13.127). Catalysed by 3-(3-hydroxy-phenyl)propionate hydroxylase: RN69_01475, RN69_21820.
* 2-Hydroxy-2,4-pentadienoate => 4-Hydroxy-2-oxopentanoate. 2-Hydroxy-2,4-pentadienoate + H2O <=> 4-Hydroxy-2-oxopentanoate (R02601, EC 4.2.1.80). Catalysed by 2-keto-4-pentenoate hydratase: RN69_18795, RN69_02895.
* 3-(3-Hydroxyphenyl)propanoic acid => 3-(2,3-Dihydroxyphenyl)propanoate. 3-(3-Hydroxyphenyl)propanoic acid + Oxygen + NADH + H+ <=> 3-(2,3-Dihydroxyphenyl)propanoate + H2O + NAD+ (R06786, EC 1.14.13.127). Catalysed by 3-(3-hydroxy-phenyl)propionate hydroxylase: RN69_01475, RN69_21820.
* Phenylpropanoate => cis-3-(Carboxy-ethyl)-3,5-cyclo-hexadiene-1,2-diol. Phenylpropanoate + Oxygen + NADH + H+ <=> cis-3-(Carboxy-ethyl)-3,5-cyclo-hexadiene-1,2-diol + NAD+ (R06782, EC 1.14.12.19). Catalysed by 3-phenylpropionate/trans-cinnamate dioxygenase ferredoxin reductase component: RN69_33630, RN69_10160.
* Phenylacetyl-CoA => Phenylacetic acid. Phenylacetyl-CoA + H2O <=> Phenylacetic acid + CoA (R09840, EC 3.1.2.-). Catalysed by acyl-CoA thioesterase: RN69_33335.
* Phenyllactate <=> Phenylpyruvate. Phenyllactate + NAD+ <=> Phenylpyruvate + NADH + H+ (R01370, EC 1.1.1.237). Catalysed by hydroxycarboxylate dehydrogenase B: RN69_32930, RN69_33220.
* Phenylpyruvate <=> L-Phenylalanine. L-Phenylalanine + 2-Oxoglutarate <=> Phenylpyruvate + L-Glutamate (R00694, EC 2.6.1.1, 2.6.1.9). Catalysed by aspartate aminotransferase: RN69_12650, RN69_09310; histidinol-phosphate aminotransferase: RN69_07415.
* D-Phenylalanine => Phenylpyruvate. D-Phenylalanine + H2O + Quinone <=> Phenylpyruvate + Ammonia + Hydroquinone (R01374, EC 1.4.5.1). Catalysed by D-amino-acid dehydrogenase: RN69_20135, RN69_37015, RN69_12660.
* Phenylpyruvate => 2-Hydroxyphenylacetate. Phenylpyruvate + Oxygen <=> 2-Hydroxyphenylacetate + CO2 (R01372, EC 1.13.11.27). Catalysed by 4-hydroxyphenylpyruvate dioxygenase: RN69_01440.
* D-Phenylalanine <=> Phenylpyruvate. D-Phenylalanine + 2-Oxoglutarate <=> Phenylpyruvate + D-Glutamate (R01582, EC 2.6.1.21). Catalysed by D-alanine transaminase: RN69_08395.
* 2-Phenylacetamide => Phenylacetic acid. 2-Phenylacetamide + H2O <=> Phenylacetic acid + Ammonia (R02540, EC 3.5.1.4). Catalysed by amidase: RN69_01010, RN69_01255, RN69_19095, RN69_23860, RN69_28915, RN69_13105, RN69_19135, RN69_41450, RN69_31585, RN69_33240, amiE (RN69_04850), RN69_10310, RN69_19100, RN69_41190.
* L-Phenylalanine => 2-Phenylacetamide. L-Phenylalanine + Oxygen <=> 2-Phenylacetamide + CO2 (R00698, EC 1.11.1.21). Catalysed by catalase-peroxidase: RN69_03845.
* L-Phenylalanine => Phenethylamine. L-Phenylalanine <=> Phenethylamine + CO2 (R00699, EC 4.1.1.28). Catalysed by aromatic-L-amino-acid/L-tryptophan decarboxylase: RN69_18720.
* Phenethylamine <=> Phenylacetaldehyde. Phenethylamine + Oxygen + H2O <=> Phenylacetaldehyde + Ammonia + Hydrogen peroxide (R02613, EC 1.4.3.21, 1.4.3.4). Catalysed by monoamine oxidase: RN69_02490, RN69_08215; primary-amine oxidase: tynA (RN69_25505).
* Phenyllactate <=> Phenylpyruvate. Phenyllactate + NADP+ <=> Phenylpyruvate + NADPH + H+ (R01371, EC 1.1.1.237). Catalysed by hydroxycarboxylate dehydrogenase B: RN69_32930, RN69_33220.
